Tryptophan metabolism - Paludibaculum fermentans
KEGG pathway pfer00380
Organism: Paludibaculum fermentans (Prokaryotes > Bacteria > Acidobacteriota > Paludibaculum)
Derived from the reference map by orthology, which does not show that the pathway is active here.
Class: Metabolism > Amino acid metabolism

## Reactions
  L-Formylkynurenine => L-Kynurenine. L-Formylkynurenine + H2O <=> Formate + L-Kynurenine (R01959, EC 3.5.1.9). Catalysed by arylformamidase: IRI77_14485.
  5-Hydroxy-L-tryptophan => Serotonin. 5-Hydroxy-L-tryptophan <=> Serotonin + CO2 (R02701, EC 4.1.1.28). Catalysed by aromatic-L-amino-acid/L-tryptophan decarboxylase: IRI77_34345.
  L-Tryptophan => Tryptamine. L-Tryptophan <=> Tryptamine + CO2 (R00685, EC 4.1.1.105, 4.1.1.28). Catalysed by aromatic-L-amino-acid/L-tryptophan decarboxylase: IRI77_34345.
  3-Hydroxyanthranilate => Cinnavalininate. 2 3-Hydroxyanthranilate + 4 Oxygen <=> Cinnavalininate + 2 Superoxide + 2 Hydrogen peroxide + 2 H+ (R02670, EC 1.11.1.21). Catalysed by catalase-peroxidase: katG (IRI77_15415).
  (Indol-3-yl)acetamide => Indole-3-acetate. (Indol-3-yl)acetamide + H2O <=> Indole-3-acetate + Ammonia (R03096, EC 3.5.1.4). Catalysed by amidase: IRI77_35765, IRI77_02345, IRI77_04165, IRI77_12570.
  Formylanthranilate => Anthranilate. Formylanthranilate + H2O <=> Formate + Anthranilate (R00988, EC 3.5.1.9). Catalysed by arylformamidase: IRI77_14485.
  2-Oxoadipate => Glutaryl-CoA. 2-Oxoadipate + CoA + NAD+ <=> Glutaryl-CoA + CO2 + NADH + H+ (R01933, EC 1.2.1.-). Catalysed by dihydrolipoyl dehydrogenase: lpdA (IRI77_20940).
  Glutaryl-CoA => Crotonoyl-CoA. Glutaryl-CoA + Electron-transferring flavoprotein <=> Crotonoyl-CoA + Reduced electron-transferring flavoprotein + CO2 (R02488, EC 1.3.8.6). Catalysed by glutaryl-CoA dehydrogenase: IRI77_24280.
  Acetoacetyl-CoA => Acetyl-CoA. 2 Acetyl-CoA <=> CoA + Acetoacetyl-CoA (R00238, EC 2.3.1.9). Catalysed by acetyl-CoA C-acetyltransferase: IRI77_07660, IRI77_22295.
  5-Hydroxy-N-formylkynurenine => 5-Hydroxykynurenine. 5-Hydroxy-N-formylkynurenine + H2O <=> 5-Hydroxykynurenine + Formate (R04911, EC 3.5.1.9). Catalysed by arylformamidase: IRI77_14485.
  5-Hydroxykynurenine => 5-Hydroxykynurenamine. 5-Hydroxykynurenamine + CO2 <=> 5-Hydroxykynurenine (R04909, EC 4.1.1.28). Catalysed by aromatic-L-amino-acid/L-tryptophan decarboxylase: IRI77_34345.
